MapMan bin: Cell wall organisation > hemicellulose > xylan > biosynthesis > glucuronosyltransferase activities > glucuronoxylan glucuronosyltransferase (IRX7)
Species: Aquilegia oxysepala
Database: MapMan bin assignment (PLAZA 5.0)
Identifier: 21.2.2.1.2.2
Parent bin: Cell wall organisation > hemicellulose > xylan > biosynthesis > glucuronosyltransferase activities

Genes assigned to this bin (2):
- Aqoxy1G01127
- Aqoxy2G01707
